Organism: Tibeticola sediminis. Proteins placed by automatic annotation (unreviewed entries).

Sub-pathway: FAD from FMN
Step 1 of 1: FAD synthase (EC 2.7.7.2); riboflavin kinase (EC 2.7.1.26). Genes: EDC62_0729 (A0A3N4USJ0)
  FMN + ATP + H(+) = FAD + diphosphate [RHEA:17237]
  riboflavin + ATP = FMN + ADP + H(+) [RHEA:14357]

Pathway: FAD biosynthesis (cofactor biosynthesis) in Tibeticola sediminis.
